EMBL GEMs Marinomonas fungiae JCM 18476: Folate biosynthesis
Organism: Marinomonas fungiae JCM 18476
3 reactions and 2 genes.
The model file names no subsystems; reactions are grouped by the subsystem or pathway that their identifiers have in BiGG, VMH, KEGG or MetaCyc, so a group may be only a fragment of its pathway.

reaction | equation | compartment | EC | gene rule | PMID
DHNPA_1: Dihydroneopterin aldolase | Dihydroneopterin => Glycolaldehyde + 2 Amino 4 hydroxy 6 hydroxymethyl 7 8 dihydropteridine | cytosol | - | - | -
DHPS: Dihydropteroate synthase | 4-Aminobenzoate + 2 Amino 4 hydroxy 6 hydroxymethyl 7 8 dihydropteridine => Dihydropteroate + H2O | cytosol | - | WP_055463880.1 | -
PABB | Chorismate + Ammonium => 4-amino-4-deoxychorismate + H2O | cytosol | 2.6.1.85 | WP_055461427.1 | -